Lanosterol biosynthesis in Sapayoa aenigma

Class: Terpene metabolism. Proteins placed by automatic annotation (unreviewed entries).

Sub-pathway: lanosterol from farnesyl diphosphate
Step 1 of 3: squalene synthase (EC 2.5.1.21). Genes: Fdft1 (SAPAEN_R09242, A0A7K7SXV3)
  2 (2E,6E)-farnesyl diphosphate + NADPH + H(+) = squalene + 2 diphosphate + NADP(+) [RHEA:32295]
  2 (2E,6E)-farnesyl diphosphate + NADH + H(+) = squalene + 2 diphosphate + NAD(+) [RHEA:32299]
  presqualene diphosphate + NADH + H(+) = squalene + diphosphate + NAD(+) [RHEA:22228]
  2 (2E,6E)-farnesyl diphosphate = presqualene diphosphate + diphosphate [RHEA:22672]
  presqualene diphosphate + NADPH + H(+) = squalene + diphosphate + NADP(+) [RHEA:22232]
Step 2 of 3: squalene monooxygenase (EC 1.14.14.17). Genes: Sqle (SAPAEN_R06686, A0A7K7SP99)
  squalene + reduced [NADPH--hemoprotein reductase] + O2 = (S)-2,3-epoxysqualene + oxidized [NADPH--hemoprotein reductase] + H2O + H(+) [RHEA:25282]
